# DNA damage response > nonhomologous end-joining (NHEJ) repair > KU-helicase-associated DNA exonuclease (WEX)

Organism: Beta vulgaris subsp. vulgaris
Source: MapMan bin assignment (MapMan store resource 534)

Genes assigned to this bin (1):
- bv3_065530_dcke

Identifier: 14.4.2
Parent bin: DNA damage response > nonhomologous end-joining (NHEJ) repair
